A KEGG organism pathway
Organism: Mycolicibacterium alvei (Prokaryotes > Bacteria > Actinomycetota > Mycolicibacterium)
The steps and any description are KEGG's general ones. This genome's genes are matched to them by orthology.
Only part of this genome's gene assignments is listed here.

Reactions
* L-Asparagine => L-Aspartate. L-Asparagine + H2O <=> L-Aspartate + Ammonia (R00485, EC 3.5.1.1). Catalysed by L-asparaginase: MALV_09730.
* 3-Cyano-L-alanine => gamma-Glutamyl-beta-cyanoalanine. 3-Cyano-L-alanine + L-Glutamate <=> gamma-Glutamyl-beta-cyanoalanine + H2O (R03970, EC 2.3.2.2). Catalysed by gamma-glutamyltranspeptidase / glutathione hydrolase: ggt (MALV_10510).
* 3-Aminopropiononitrile => gamma-Glutamyl-beta-aminopropiononitrile. 3-Aminopropiononitrile + L-Glutamate <=> gamma-Glutamyl-beta-aminopropiononitrile + H2O (R03971, EC 2.3.2.2). Catalysed by gamma-glutamyltranspeptidase / glutathione hydrolase: ggt.
* Dhurrin => (S)-4-Hydroxymandelonitrile. Dhurrin + H2O <=> (S)-4-Hydroxymandelonitrile + beta-D-Glucose (R10035, EC 3.2.1.21). Catalysed by beta-glucosidase: MALV_14570.
* Glycine <=> L-Serine. 5,10-Methylenetetrahydrofolate + Glycine + H2O <=> Tetrahydrofolate + L-Serine (R00945, EC 2.1.2.1). Catalysed by glycine hydroxymethyltransferase: glyA (MALV_48330).
* Prunasin => Mandelonitrile. Prunasin + H2O <=> Mandelonitrile + D-Glucose (R02558, EC 3.2.1.21). Catalysed by beta-glucosidase: MALV_14570.
* Amygdalin => Prunasin. Prunasin + D-Glucose <=> Amygdalin + H2O (R02985, EC 3.2.1.21). Catalysed by beta-glucosidase: MALV_14570.
* Lotaustralin => (2R)-2-Hydroxy-2-methylbutanenitrile. Lotaustralin + H2O <=> (2R)-2-Hydroxy-2-methylbutanenitrile + beta-D-Glucose (R10039, EC 3.2.1.21). Catalysed by beta-glucosidase: MALV_14570.
* Linamarin => Acetone cyanohydrin. Linamarin + H2O <=> Acetone cyanohydrin + beta-D-Glucose (R10040, EC 3.2.1.21). Catalysed by beta-glucosidase: MALV_14570.

Name of this pathway: Cyanoamino acid metabolism - Mycolicibacterium alvei
KEGG pathway malv00460
Class: Metabolism > Metabolism of other amino acids
